One subsystem of EMBL GEMs Thioalkalivibrio sulfidiphilus HL EbGr7 HL EbGR7, a genome-scale metabolic model of Thioalkalivibrio sulfidiphilus HL EbGr7 HL EbGR7: 21 reactions and 23 genes.
The model file names no subsystems; reactions are grouped by the subsystem or pathway that their identifiers have in BiGG, VMH, KEGG or MetaCyc, so a group may be only a fragment of its pathway.

1. Adenylosuccinate synthase, EC 6.3.4.4
   L-Aspartate + GTP + IMP -> N6-(1,2-Dicarboxyethyl)-AMP + GDP + 2 H+ + Phosphate  (cytosol)
   Genes: WP_012637482.1

2. Adenylsuccinate lyase, EC 4.3.2.2
   N6-(1,2-Dicarboxyethyl)-AMP <-> AMP + Fumarate  (cytosol)
   Genes: WP_012638412.1

3. Adenylosuccinate lyase, EC 4.3.2.2
   (S)-2-[5-Amino-1-(5-phospho-D-ribosyl)imidazole-4-carboxamido]succinate <-> 5-Amino-1-(5-Phospho-D-ribosyl)imidazole-4-carboxamide + Fumarate  (cytosol)
   Genes: WP_012638412.1

4. Phosphoribosylaminoimidazolecarboxamide formyltransferase, EC 2.1.2.3
   10-Formyltetrahydrofolate + 5-Amino-1-(5-Phospho-D-ribosyl)imidazole-4-carboxamide <-> 5-Formamido-1-(5-phospho-D-ribosyl)imidazole-4-carboxamide + 5,6,7,8-Tetrahydrofolate  (cytosol)
   Genes: WP_012636948.1

5. IMP cyclohydrolase, EC 3.5.4.10
   H2O + IMP <-> 5-Formamido-1-(5-phospho-D-ribosyl)imidazole-4-carboxamide  (cytosol)
   Genes: WP_012636948.1

6. Phosphoribosylglycinamide formyltransferase, EC 2.1.2.2
   10-Formyltetrahydrofolate + N1-(5-Phospho-D-ribosyl)glycinamide <-> N2-Formyl-N1-(5-phospho-D-ribosyl)glycinamide + H+ + 5,6,7,8-Tetrahydrofolate  (cytosol)
   Genes: WP_012638810.1

7. Phosphoribosylformylglycinamidine synthase, EC 6.3.5.3
   ATP + N2-Formyl-N1-(5-phospho-D-ribosyl)glycinamide + L-Glutamine + H2O -> ADP + 2-(Formamido)-N1-(5-phospho-D-ribosyl)acetamidine + L-Glutamate + H+ + Phosphate  (cytosol)
   Genes: WP_012638068.1

8. Phosphoribosylaminoimidazole synthase, EC 6.3.3.1
   ATP + 2-(Formamido)-N1-(5-phospho-D-ribosyl)acetamidine -> ADP + 5-amino-1-(5-phospho-D-ribosyl)imidazole + 2 H+ + Phosphate  (cytosol)
   Genes: WP_012638809.1

9. Aspartate carbamoyltransferase, EC 2.1.3.2
   L-Aspartate + Carbamoyl phosphate -> N-Carbamoyl-L-aspartate + H+ + Phosphate  (cytosol)
   Genes: WP_012636772.1 or WP_012639449.1

10. Dihydroorotase, EC 3.5.2.3
   (S)-Dihydroorotate + H2O <-> N-Carbamoyl-L-aspartate + H+  (cytosol)
   Genes: WP_012639010.1 or WP_012639450.1

11. CTP synthase (glutamine), EC 6.3.4.2
   ATP + L-Glutamine + H2O + UTP -> ADP + CTP + L-Glutamate + 2 H+ + Phosphate  (cytosol)
   Genes: WP_012637751.1

12. Dihydroorotic acid (menaquinone-8)
   (S)-Dihydroorotate + Menaquinone 8 -> Menaquinol 8 + Orotate  (cytosol)
   Genes: WP_012639451.1 and WP_012639808.1

13. Orotate phosphoribosyltransferase, EC 2.4.2.10
   Orotidine 5'-phosphate + Diphosphate <-> Orotate + 5-Phospho-alpha-D-ribose 1-diphosphate  (cytosol)
   Genes: WP_012636700.1

14. Glutamine phosphoribosyldiphosphate amidotransferase, EC 2.4.2.14
   L-Glutamine + H2O + 5-Phospho-alpha-D-ribose 1-diphosphate -> L-Glutamate + Diphosphate + 5-Phospho-beta-D-ribosylamine  (cytosol)
   Genes: WP_012637828.1

15. Phosphoribosylglycinamide synthase, EC 6.3.4.13
   ATP + Glycine + 5-Phospho-beta-D-ribosylamine <-> ADP + N1-(5-Phospho-D-ribosyl)glycinamide + H+ + Phosphate  (cytosol)
   Genes: WP_012636947.1

16. GAR transformylase-T, EC 2.1.2.-
   ATP + Formate + N1-(5-Phospho-D-ribosyl)glycinamide -> ADP + N2-Formyl-N1-(5-phospho-D-ribosyl)glycinamide + H+ + Phosphate  (cytosol)
   Genes: WP_012639820.1

17. IMP dehydrogenase, EC 1.1.1.205
   H2O + IMP + NAD+ -> H+ + NADH + Xanthosine 5'-phosphate  (cytosol)
   Genes: WP_012636836.1 or WP_012637606.1

18. GMP synthase, EC 6.3.5.2
   ATP + Ammonium + Xanthosine 5'-phosphate -> AMP + GMP + 2 H+ + Diphosphate  (cytosol)
   Genes: WP_012637400.1

19. GMP synthase, EC 6.3.5.2
   ATP + L-Glutamine + H2O + Xanthosine 5'-phosphate -> AMP + L-Glutamate + GMP + 2 H+ + Diphosphate  (cytosol)
   Genes: WP_012637400.1 or WP_041441007.1

20. Orotidine-5'-phosphate decarboxylase, EC 4.1.1.23
   H+ + Orotidine 5'-phosphate -> CO2 + UMP  (cytosol)
   Genes: WP_012638114.1

21. Phosphoribosylaminoimidazolesuccinocarboxamide synthase, EC 6.3.2.6
   5-amino-1-(5-phospho-D-ribosyl)imidazole-4-carboxylate + L-Aspartate + ATP -> (S)-2-[5-Amino-1-(5-phospho-D-ribosyl)imidazole-4-carboxamido]succinate + ADP + H+ + Phosphate  (cytosol)
   Genes: WP_012639422.1

Subsystem: Purine and Pyrimidine Biosynthesis